Glycerol degradation via glycerol kinase pathway in Primorskyibacter sedentarius

Class: Polyol metabolism. Proteins placed by automatic annotation (unreviewed entries).

Sub-pathway: sn-glycerol 3-phosphate from glycerol
Step 1 of 1: glycerol kinase (EC 2.7.1.30). Genes: glpK (EDD52_112123, A0A4R3J735)
  glycerol + ATP = sn-glycerol 3-phosphate + ADP + H(+) [RHEA:21644]
